# Phosphonate and phosphinate metabolism - Duffyella gerundensis
KEGG pathway ege00440
Organism: Duffyella gerundensis (Prokaryotes > Bacteria > Enterobacteria > Duffyella)
The steps and any description are KEGG's general ones. This genome's genes are matched to them by orthology.
Class: Metabolism > Metabolism of other amino acids

Reactions
* Methylphosphonate => alpha-D-Ribose 1-methylphosphonate 5-triphosphate. ATP + Methylphosphonate <=> alpha-D-Ribose 1-methylphosphonate 5-triphosphate + Adenine (R10185, EC 2.7.8.37). Catalysed by alpha-D-ribose 1-methylphosphonate 5-triphosphate synthase subunit PhnL: phnL (EM595_2293); alpha-D-ribose 1-methylphosphonate 5-triphosphate synthase subunit PhnI: phnI (EM595_2296); alpha-D-ribose 1-methylphosphonate 5-triphosphate synthase subunit PhnH: phnH (EM595_2297); alpha-D-ribose 1-methylphosphonate 5-triphosphate synthase subunit PhnG: phnG (EM595_2298).
* alpha-D-Ribose 1-methylphosphonate 5-triphosphate => alpha-D-Ribose 1-methylphosphonate 5-phosphate. alpha-D-Ribose 1-methylphosphonate 5-triphosphate + H2O <=> alpha-D-Ribose 1-methylphosphonate 5-phosphate + Diphosphate (R10186, EC 3.6.1.63). Catalysed by alpha-D-ribose 1-methylphosphonate 5-triphosphate diphosphatase: phnM (EM595_2292).
* alpha-D-Ribose 1-methylphosphonate 5-phosphate => Methane + alpha-D-Ribose 1,2-cyclic phosphate 5-phosphate. alpha-D-Ribose 1-methylphosphonate 5-phosphate + S-Adenosyl-L-methionine + Reduced acceptor <=> alpha-D-Ribose 1,2-cyclic phosphate 5-phosphate + Methane + L-Methionine + 5'-Deoxyadenosine + Acceptor (R10204, EC 4.7.1.1). Catalysed by alpha-D-ribose 1-methylphosphonate 5-phosphate C-P lyase: phnJ (EM595_2295).
* alpha-D-Ribose 1,2-cyclic phosphate 5-phosphate => D-Ribose 1,5-bisphosphate. alpha-D-Ribose 1,2-cyclic phosphate 5-phosphate + H2O <=> D-Ribose 1,5-bisphosphate (R10205, EC 3.1.4.55). Catalysed by phosphoribosyl 1,2-cyclic phosphate phosphodiesterase: phnP (EM595_2290).
